CRISPR-Cas system in Cupriavidus necator N-1

Genome GCF_000219215.1 (Betaproteobacteria); 1 of 46 orthologous groups present.

- Csa3, CRISPR-associated protein Csa3, CARF domain (COG3415): CNE_RS19855 (WP_013952060.1, 361 aa), CNE_RS32235 (WP_013958932.1, 361 aa), CNE_RS35275 (WP_013959557.1, 1301 aa), CNE_RS37315 (WP_238553266.1, 338 aa)
Not found in this genome: Cas3 (COG1203), Csm5 (COG1332), Cmr4 (COG1336), Csm3 (COG1337), Cas2 (COG1343), Cas10 (COG1353), Cmr1 (COG1367), Csm2 (COG1421), Cas4 (COG1468), Csx1 (COG1517), Cas1 (COG1518), Csm4 (COG1567), Cas6 (COG1583), Cmr6 (COG1604), Cas5 (COG1688), Cmr3 (COG1769), Cas7 (COG1857), Cas3 (COG2254), Cmr5 (COG3337), Cas9 (COG3513), Cas7 (COG3649), Csm6 (COG4006), Cas4 (COG4343), Cas6a (COG5551), Cas10d (COG5930), Cas12a (COG5931), Cas3f (COG5932), Cas5f (COG5933), Cas6e (COG5934), Cas6f (COG5935), Cas7f (COG5936), Cas8a4 (COG5937), Cas8b1 (COG5938), Cas8b2 (COG5939), Cas8b3 (COG5940), Cas8c (COG5941), Cas8e (COG5942), Cas8f (COG5943), Cas8g1 (COG5944), Csb1gr7 (COG5945), Csb5gr5 (COG5946), Csc1gr5 (COG5947), Csc2gr7 (COG5948), Cse2gr11 (COG5949), Csx10gr5 (COG5950)
